Gibberellin biosynthesis II (early C-3 hydroxylation)

Organism: Oryza sativa Indica Group
Source: Plant Reactome R-OSI-1119377; GO: gibberellin biosynthetic process (GO:0009686)

Inferred computationally, by protein orthology, from the curated rice pathway; names of forms and residue numbers follow that pathway's proteins.

Part of: Hormone signaling, transport, and metabolism

Steps in order:

Reaction 1: GA14+O2+alpha-ketoglutarate->GA37+CO2+succinate
GA14 + O2 + 2OG → GA37 + CO2 + SUCCA
Compartment: cytosol
Where:
  GA14 = gibberellin A14
  2OG = 2-oxoglutarate(2-)
  GA37 = gibberellin A37
  SUCCA = succinate(2-)
Leads to: step 2

Reaction 2: GA37+alpha-ketoglutarate+O2->GA36+succinate+CO2+H2O
GA37 + 2OG + O2 → GA36 + SUCCA + CO2 + H2O
Compartment: cytosol
Where:
  GA36 = gibberellin A36
Leads to: step 3

Reaction 3: GA36+O2+alpha-ketoglutarate->GA4+succinate+CO2
GA36 + O2 + 2OG → GA4 + SUCCA + CO2
Compartment: cytosol
Where:
  GA4 = gibberellin A4